Styrene degradation in Sphingobacterium daejeonense
Subsystem of 371142.5 (emmamglass/ProbioticsAndWomensHealth), a genome-scale metabolic model of Sphingobacterium daejeonense. It holds 4 reactions and 4 genes.
The model file names no subsystems; reactions are grouped by the subsystem or pathway that their identifiers have in BiGG, VMH, KEGG or MetaCyc, so a group may be only a fragment of its pathway.
Gene identifiers with a prefix, such as fpsz:AMR72_01575, appear to be sequence matches in KEGG and can belong to other species.

1. NIT2 (NITRILASE 2), EC 3.5.5.1
   PACT + NH3 => Benzyl cyanide + 2 H2O + H+  (cytosol)
   Genes: fpsz:AMR72_01575

2. rxn03704, EC 1.13.11.2
   3-Vinylcatechol + O2 => 2-Hydroxy-6-oxoocta-2,4,7-trienoate + H+  (cytosol)
   Genes: sdj:NCTC13534_00262

3. Acrylamidase, EC 3.5.1.4
   Acrylamide + H2O => NH3 + Acrylate  (cytosol)
   Genes: lagg:B0E33_10030

4. rxn03799, EC 2.8.3.12
   Acrylate + Acetyl-CoA <=> Acrylyl-CoA + Acetate  (cytosol)
   Genes: acou:A5CBH24_21700

Genes: fpsz:AMR72_01575, acou:A5CBH24_21700, sdj:NCTC13534_00262, lagg:B0E33_10030